L-histidine biosynthesis in Limnobaculum zhutongyuii

Class: Amino-acid biosynthesis. Proteins placed by automatic annotation (unreviewed entries).

Sub-pathway: L-histidine from 5-phospho-alpha-D-ribose 1-diphosphate
Step 1 of 9: ATP phosphoribosyltransferase (EC 2.4.2.17). Genes: hisG (EKN56_09830, A0A411WKJ7)
  1-(5-phospho-beta-D-ribosyl)-ATP + diphosphate = 5-phospho-alpha-D-ribose 1-diphosphate + ATP [RHEA:18473]
Step 3 of 9: phosphoribosyl-AMP cyclohydrolase (EC 3.5.4.19); phosphoribosyl-ATP diphosphatase (EC 3.6.1.31). Genes: hisI (EKN56_09865, A0A411WKK5)
  1-(5-phospho-beta-D-ribosyl)-5'-AMP + H2O = 1-(5-phospho-beta-D-ribosyl)-5-[(5-phospho-beta-D-ribosylamino)methylideneamino]imidazole-4-carboxamide [RHEA:20049]
  1-(5-phospho-beta-D-ribosyl)-ATP + H2O = 1-(5-phospho-beta-D-ribosyl)-5'-AMP + diphosphate + H(+) [RHEA:22828]
Step 4 of 9: 1-(5-phosphoribosyl)-5-[(5-phosphoribosylamino)methylideneamino]imidazole-4-carboxamide isomerase (EC 5.3.1.16). Genes: hisA (EKN56_09855, A0A411WKM2)
  1-(5-phospho-beta-D-ribosyl)-5-[(5-phospho-beta-D-ribosylamino)methylideneamino]imidazole-4-carboxamide = 5-[(5-phospho-1-deoxy-D-ribulos-1-ylimino)methylamino]-1-(5-phospho-beta-D-ribosyl)imidazole-4-carboxamide [RHEA:15469]
Step 5 of 9: imidazole glycerol-phosphate synthase (EC 4.3.2.10). Genes: hisF (EKN56_09860, A0A411WKI2)
  5-[(5-phospho-1-deoxy-D-ribulos-1-ylimino)methylamino]-1-(5-phospho-beta-D-ribosyl)imidazole-4-carboxamide + L-glutamine = D-erythro-1-(imidazol-4-yl)glycerol 3-phosphate + 5-amino-1-(5-phospho-beta-D-ribosyl)imidazole-4-carboxamide + L-glutamate + H(+) [RHEA:24793]
Step 5 of 9: imidazole glycerol-phosphate synthase (EC 4.3.2.10); glutaminase (EC 3.5.1.2). Genes: hisH (EKN56_09850, A0A411WKE4)
  5-[(5-phospho-1-deoxy-D-ribulos-1-ylimino)methylamino]-1-(5-phospho-beta-D-ribosyl)imidazole-4-carboxamide + L-glutamine = D-erythro-1-(imidazol-4-yl)glycerol 3-phosphate + 5-amino-1-(5-phospho-beta-D-ribosyl)imidazole-4-carboxamide + L-glutamate + H(+) [RHEA:24793]
  L-glutamine + H2O = L-glutamate + NH4(+) [RHEA:15889]
Step 6 of 9: imidazoleglycerol-phosphate dehydratase (EC 4.2.1.19); histidinol-phosphatase (EC 3.1.3.15). Genes: hisB (EKN56_09845, A0A411WKE3)
  D-erythro-1-(imidazol-4-yl)glycerol 3-phosphate = 3-(imidazol-4-yl)-2-oxopropyl phosphate + H2O [RHEA:11040]
  L-histidinol phosphate + H2O = L-histidinol + phosphate [RHEA:14465]
Step 7 of 9: histidinol-phosphate transaminase (EC 2.6.1.9). Genes: hisC (EKN56_09840, A0A411WKI0)
  L-histidinol phosphate + 2-oxoglutarate = 3-(imidazol-4-yl)-2-oxopropyl phosphate + L-glutamate [RHEA:23744]
Step 9 of 9: histidinol dehydrogenase (EC 1.1.1.23). Genes: hisD (EKN56_09835, A0A411WKD9)
  L-histidinol + 2 NAD(+) + H2O = L-histidine + 2 NADH + 3 H(+) [RHEA:20641]
